Organism: Candidatus Brocadia fulgida. Proteins placed by automatic annotation (unreviewed entries).

Sub-pathway: L-glutamate 5-semialdehyde from L-glutamate
Step 1 of 2: glutamate 5-kinase (EC 2.7.2.11). Genes: proB (BROFUL_00481, A0A0M2V0V5)
  L-glutamate + ATP = L-glutamyl 5-phosphate + ADP [RHEA:14877]
Step 2 of 2: glutamate-5-semialdehyde dehydrogenase (EC 1.2.1.41). Genes: proA (BROFUL_02960, A0A0M2UTP7)
  L-glutamate 5-semialdehyde + phosphate + NADP(+) = L-glutamyl 5-phosphate + NADPH + H(+) [RHEA:19541]

Sub-pathway: L-proline from L-glutamate 5-semialdehyde
Step 1 of 1: pyrroline-5-carboxylate reductase (EC 1.5.1.2). Genes: proC (BROFUL_03259, A0A0M2UQY4)
  L-proline + NADP(+) = (S)-1-pyrroline-5-carboxylate + NADPH + 2 H(+) [RHEA:14109]
  L-proline + NAD(+) = (S)-1-pyrroline-5-carboxylate + NADH + 2 H(+) [RHEA:14105]

Pathway: L-proline biosynthesis (amino-acid biosynthesis) in Candidatus Brocadia fulgida.
